Organism: Stylophora pistillata. Proteins placed by automatic annotation (unreviewed entries).

Sub-pathway: pyridoxine 5'-phosphate from D-erythrose 4-phosphate
Step 3 of 5: phosphoserine transaminase (EC 2.6.1.52). Genes: PSAT1 (AWC38_SpisGene5627, A0A2B4SLV8)
  O-phospho-L-serine + 2-oxoglutarate = 3-phosphooxypyruvate + L-glutamate [RHEA:14329]

Pathway: pyridoxine 5'-phosphate biosynthesis (cofactor biosynthesis) in Stylophora pistillata.
